Glycogen biosynthesis in Microvirga guangxiensis

Class: Glycan biosynthesis. Proteins placed by automatic annotation (unreviewed entries).

Member: glucose-1-phosphate adenylyltransferase (EC 2.7.7.27). Genes: glgC (SAMN02927923_02146, A0A1G5I9Z0)
  alpha-D-glucose 1-phosphate + ATP + H(+) = ADP-alpha-D-glucose + diphosphate [RHEA:12120]
Member: starch synthase (EC 2.4.1.21). Genes: glgA (SAMN02927923_02152, A0A1G5I9I1), glgA (SAMN02927923_02147, A0A1G5I9R1)
  [(1->4)-alpha-D-glucosyl](n) + ADP-alpha-D-glucose = [(1->4)-alpha-D-glucosyl](n+1) + ADP + H(+) [RHEA:18189]
Other members. Genes: glgB (SAMN02927923_02149, A0A1G5IAA7)
